DNA replication in Streptacidiphilus jiangxiensis

Class: Genetic information processing. Proteins placed by automatic annotation (unreviewed entries).

Member: ribonucleoside-diphosphate reductase (EC 1.17.4.1). Genes: SAMN05414137_101462 (A0A1H7FYT0), SAMN05414137_101461 (A0A1H7G3L0)
  a 2'-deoxyribonucleoside 5'-diphosphate + [thioredoxin]-disulfide + H2O = a ribonucleoside 5'-diphosphate + [thioredoxin]-dithiol [RHEA:23252]
